Organism: Actinomycetospora succinea. Proteins placed by automatic annotation (unreviewed entries).

Member: glycine hydroxymethyltransferase (EC 2.1.2.1). Genes: glyA (EV188_101473, A0A4R6VMN7), glyA (EV188_101720, A0A4V3DB76)
  (6R)-5,10-methylene-5,6,7,8-tetrahydrofolate + glycine + H2O = (6S)-5,6,7,8-tetrahydrofolate + L-serine [RHEA:15481]
Member: methylenetetrahydrofolate reductase (NADH) (EC 1.5.1.54); methylenetetrahydrofolate reductase [NAD(P)H] (EC 1.5.1.20). Genes: EV188_10597 (A0A4R6V5N5), EV188_101844 (A0A4R6VNX4)
  (6S)-5-methyl-5,6,7,8-tetrahydrofolate + NAD(+) = (6R)-5,10-methylene-5,6,7,8-tetrahydrofolate + NADH + H(+) [RHEA:19821]
Member: formate--tetrahydrofolate ligase (EC 6.3.4.3). Genes: fhs (EV188_103172, A0A4R6VCZ9)
  (6S)-5,6,7,8-tetrahydrofolate + formate + ATP = (6R)-10-formyltetrahydrofolate + ADP + phosphate [RHEA:20221]
Member: methenyltetrahydrofolate cyclohydrolase (EC 3.5.4.9); methylenetetrahydrofolate dehydrogenase (NADP(+)) (EC 1.5.1.5). Genes: folD (EV188_11219, A0A4R6UPZ3)
  (6R)-5,10-methenyltetrahydrofolate + H2O = (6R)-10-formyltetrahydrofolate + H(+) [RHEA:23700]
  (6R)-5,10-methylene-5,6,7,8-tetrahydrofolate + NADP(+) = (6R)-5,10-methenyltetrahydrofolate + NADPH [RHEA:22812]
Other members. Genes: EV188_102723 (A0A4R6VJP6), EV188_104496 (A0A4R6VJQ0), EV188_1014 (A0A4R6VQI2)

Pathway: tetrahydrofolate interconversion (one-carbon metabolism) in Actinomycetospora succinea.
